AMP biosynthesis via salvage pathway in Geodermatophilus obscurus

Class: Purine metabolism. Proteins placed by automatic annotation (unreviewed entries).

Sub-pathway: AMP from ADP
Step 1 of 1: adenylate kinase (EC 2.7.4.3). Genes: adk (SAMN05660359_01956, A0A1I5F7R7)
  AMP + ATP = 2 ADP [RHEA:12973]

Sub-pathway: AMP from adenine
Step 1 of 1: adenine phosphoribosyltransferase (EC 2.4.2.7). Genes: apt (SAMN05660359_04189, A0A1I5I036)
  AMP + diphosphate = 5-phospho-alpha-D-ribose 1-diphosphate + adenine [RHEA:16609]
